Pathway: Hepatitis C - Delphinus delphis (saddleback dolphin)
KEGG pathway ddp05160
Organism: Delphinus delphis (saddleback dolphin) (Eukaryotes > Animals > Mammals > Artiodactyla)
The steps and any description are KEGG's general ones. This genome's genes are matched to them by orthology.
Class: Human Diseases > Infectious disease: viral

Interactions and regulation (reference wiring, genes placed by orthology)
2-5A activates 132436397 [OAS] and RNASEL.
RIGI activates MAVS.
MAVS indirectly activates CHUK/IKBKB/IKBKG.
MAVS binds TRAF3.
TRAF3 indirectly activates the complex of TBK1 + IKBKE.
The complex of TBK1 + IKBKE activates IRF3/IRF7 by phosphorylation.
IRF3/IRF7 induces expression of IFNB1 group (IFNB1, 132426677 [IFNA], 132426679 [IFNA], 132427375 [IFNA], 132427380 [IFNA], 132427381 [IFNA], 132427382 [IFNA], 132427383 [IFNA], 132427395 [IFNA], 132427396 [IFNA], 132427397 [IFNA], 132427402 [IFNA], 132427403 [IFNA]), IFNG, TNF and 132425393 [CXCL10].
CHUK/IKBKB/IKBKG phosphorylates NFKBIA.
NFKB1/RELA dissociates from NFKBIA.
NFKB1/RELA induces expression of TNF and 132425393 [CXCL10].
EIF2AK2 activates EIF2S1.
EIF2AK2 activates CHUK/IKBKB/IKBKG by phosphorylation.
TLR3 activates TICAM1.
TICAM1 activates TRAF3 and the complex of TRAF6 + RIPK1.
IFNB1 group activates the complex of IFNAR1 + IFNAR2.
The complex of IFNAR1 + IFNAR2 binds JAK1/TYK2.
JAK1/TYK2 activates STAT1/STAT2 by phosphorylation.
STAT1/STAT2 binds IRF9.
IRF9 induces expression of 132436397 [OAS], EIF2AK2, IRF7, 132423939 [MX] and RSAD2.
SOCS3 inhibits STAT1/STAT2.
EGF activates EGFR.
EGFR binds GRB2.
GRB2 binds SOS2/SOS1/132422317 [SOS].
SOS2/SOS1/132422317 [SOS] activates HRAS group (HRAS, KRAS, NRAS, 132422776 [HRAS]).
HRAS group activates BRAF/RAF1/ARAF.
BRAF/RAF1/ARAF activates MAP2K1/MAP2K2.
MAP2K1/MAP2K2 activates MAPK1/MAPK3 by phosphorylation.
PIK3R3 group (PIK3R3, PIK3R2, PIK3R1, PIK3CA, PIK3CB, PIK3CD) activates Phosphatidylinositol-3,4,5-trisphosphate.
Phosphatidylinositol-3,4,5-trisphosphate activates AKT3/AKT2/AKT1 by phosphorylation.
AKT3/AKT2/AKT1 inhibits GSK3B, BAD and CDKN1A by phosphorylation.
GSK3B inhibits CTNNB1.
PPP2R1B group (PPP2R1B, PPP2R2B, PPP2R2C, PPP2R2A, PPP2R2D, PPP2CB, PPP2CA, 132416386 [PPP2R1]) indirectly inhibits STAT1/STAT2.
PIAS1 inhibits STAT1/STAT2.
YWHAZ group (YWHAZ, YWHAQ, YWHAB, YWHAE, YWHAH, YWHAG) inhibits BRAF/RAF1/ARAF.
TNF activates TNFRSF1A.
TNFRSF1A binds TRADD.
TRADD activates TRAF2 and FADD.
TRAF2 indirectly activates CHUK/IKBKB/IKBKG.
CHUK/IKBKB/IKBKG activates NFKBIA.
FADD activates CASP8.
CASP8 activates BID and CASP3.
BID activates BAX and BAK1.
BAK1 activates 132424235 [CYC].
132424235 [CYC] activates CASP9.
CASP9 activates CASP3.
BAX activates 132424235 [CYC].
TP53 induces expression of CDKN1A.
CDKN1A inhibits CDK2/CDK4/CDK6.
CDK2/CDK4/CDK6 activates RB1.
RB1 dissociates from E2F1/E2F2/E2F3.
PSME3 activates the complex of RXRA + NR1H3.
The complex of RXRA + NR1H3 induces expression of CCND1, CDK4 and MYC.
The complex of RXRA + PPARA induces expression of CCND1, CDK4 and MYC.
FASLG activates FAS.
FAS activates FADD.
CFLAR inhibits CASP8.
APAF1 binds CASP9.

Genes
PIK3CA (132424916): (RefSeq) phosphatidylinositol 4,5-bisphosphate 3-kinase catalytic subunit alpha isoform [K00922; EC 2.7.1.153]
PIK3CB (132425021): (RefSeq) phosphatidylinositol 4,5-bisphosphate 3-kinase catalytic subunit beta isoform [K00922; EC 2.7.1.153]
PIK3CD (132426919): (RefSeq) phosphatidylinositol 4,5-bisphosphate 3-kinase catalytic subunit delta isoform [K00922; EC 2.7.1.153]
RNASEL (132440061): ribonuclease L [K01165]
APAF1 (132433973): apoptotic protease-activating factor [K02084]
CDK4 (132433825): (RefSeq) cyclin-dependent kinase 4 isoform X1 [K02089; EC 2.7.11.22]
CDK6 (132431042): (RefSeq) cyclin-dependent kinase 6 [K02091; EC 2.7.11.22]
CTNNB1 (132432205): catenin beta 1 [K02105]
BAD (132430030): Bcl-2-antagonist of cell death [K02158]
BAX (132416829): apoptosis regulator BAX [K02159]
CASP3 (132417611): (RefSeq) caspase-3 isoform X1 [K02187; EC 3.4.22.56]
CDK2 (132433758): (RefSeq) cyclin-dependent kinase 2 isoform X1 [K02206; EC 2.7.11.22]
FADD (132430152): FAS-associated death domain protein [K02373]
NFKB1 (132425770): nuclear factor NF-kappa-B p105 subunit [K02580]
PIK3R3 (132420358): phosphoinositide-3-kinase regulatory subunit alpha/beta/delta [K02649]
PIK3R2 (132422912): phosphoinositide-3-kinase regulatory subunit alpha/beta/delta [K02649]
PIK3R1 (132423528): phosphoinositide-3-kinase regulatory subunit alpha/beta/delta [K02649]
132422776: GTPase HRas [K02833]
HRAS (132430204): GTPase HRas [K02833]
RIPK1 (132432871): (RefSeq) receptor-interacting serine/threonine-protein kinase 1 [K02861; EC 2.7.11.1]
GSK3B (132424716): (RefSeq) glycogen synthase kinase-3 beta isoform X1 [K03083; EC 2.7.11.26]
SOS2 (132420292): son of sevenless [K03099]
132422317: son of sevenless [K03099]
SOS1 (132434967): son of sevenless [K03099]
TNF (132431776): tumor necrosis factor [K03156]
TNFRSF1A (132433434): tumor necrosis factor receptor superfamily member 1A isoform X1 [K03158]
TRADD (132415941): tumor necrosis factor receptor type 1-associated DEATH domain protein [K03171]
TRAF2 (132426910): (RefSeq) TNF receptor-associated factor 2 [K03173; EC 2.3.2.27]
TRAF3 (132419973): TNF receptor-associated factor 3 [K03174]
TRAF6 (132429876): (RefSeq) TNF receptor-associated factor 6 isoform X1 [K03175; EC 2.3.2.27]
EIF2S1 (132420188): translation initiation factor 2 subunit 1 [K03237]
EIF3E (132413213): translation initiation factor 3 subunit E [K03250]
132416386: serine\/threonine-protein phosphatase 2A 65 kDa regulatory subunit A alpha isoform [K03456]
PPP2R1B (132429542): (RefSeq) serine\/threonine-protein phosphatase 2A 65 kDa regulatory subunit A beta isoform [K03456]
PPP2R2B (132423172): (RefSeq) serine\/threonine-protein phosphatase 2A 55 kDa regulatory subunit B beta isoform isoform X1 [K04354]
PPP2R2C (132425778): (RefSeq) protein phosphatase 2, regulatory subunit B, gamma isoform X1 [K04354]
PPP2R2A (132427562): (RefSeq) serine\/threonine-protein phosphatase 2A 55 kDa regulatory subunit B alpha isoform [K04354]
PPP2R2D (132439515): (RefSeq) serine\/threonine-protein phosphatase 2A 55 kDa regulatory subunit B delta isoform [K04354]
EGF (132426110): epidermal growth factor [K04357]
EGFR (132430855): (RefSeq) epidermal growth factor receptor isoform X1 [K04361; EC 2.7.10.1]
GRB2 (132414414): growth factor receptor-bound protein 2 [K04364]
BRAF (132431249): (RefSeq) serine/threonine-protein kinase B-raf isoform X1 [K04365; EC 2.7.11.1]
RAF1 (132432526): (RefSeq) RAF proto-oncogene serine/threonine-protein kinase [K04366; EC 2.7.11.1]
MAP2K1 (132420885): (RefSeq) dual specificity mitogen-activated protein kinase kinase 1 [K04368; EC 2.7.12.2]
MAP2K2 (132422634): (RefSeq) dual specificity mitogen-activated protein kinase kinase 2 [K04369; EC 2.7.12.2]
MAPK1 (132436061): (RefSeq) mitogen-activated protein kinase 1 isoform X1 [K04371; EC 2.7.11.24]
MAPK3 (132438124): (RefSeq) mitogen-activated protein kinase 3 [K04371; EC 2.7.11.24]
MYC (132413270): Myc proto-oncogene protein [K04377]
PPP2CB (132417549): (RefSeq) serine/threonine-protein phosphatase 2A catalytic subunit beta isoform [K04382; EC 3.1.3.16]
PPP2CA (132423282): (RefSeq) serine/threonine-protein phosphatase 2A catalytic subunit alpha isoform [K04382; EC 3.1.3.16]
FASLG (132423616): tumor necrosis factor ligand superfamily member 6 isoform X1 [K04389]
FAS (132439821): tumor necrosis factor receptor superfamily member 6 [K04390]
CASP8 (132428440): (RefSeq) caspase-8 isoform X1 [K04398; EC 3.4.22.61]
CASP9 (132427374): (RefSeq) caspase-9 isoform X1 [K04399; EC 3.4.22.62]
TP53 (132415287): (RefSeq) cellular tumor antigen p53 [K04451]
AKT3 (132414392): (RefSeq) RAC-gamma serine/threonine-protein kinase isoform X1 [K04456; EC 2.7.11.1]
AKT2 (132416502): (RefSeq) RAC-beta serine/threonine-protein kinase [K04456; EC 2.7.11.1]
AKT1 (132419946): (RefSeq) RAC-alpha serine/threonine-protein kinase isoform X1 [K04456; EC 2.7.11.1]
CHUK (132439705): (RefSeq) inhibitor of nuclear factor kappa-B kinase subunit alpha isoform X1 [K04467; EC 2.7.11.10]
CCND1 (132430150): G1/S-specific cyclin-D1 [K04503]
IFNG (132433235): interferon gamma [K04687]
STAT3 (132414788): signal transducer and activator of transcription 3 [K04692]
IRF9 (132420398): interferon regulatory factor 9 [K04693]
SOCS3 (132414834): suppressor of cytokine signaling 3 [K04696]
PIAS1 (132420875): E3 SUMO-protein ligase PIAS1 [K04706; EC 2.3.2.-]
CFLAR (132428442): CASP8 and FADD-like apoptosis regulator [K04724]
BID (132433392): BH3 interacting domain death agonist [K04726]
NFKBIA (132420335): NF-kappa-B inhibitor alpha [K04734]
RELA (132430078): transcription factor p65 [K04735]
IFNAR1 (132424581): interferon alpha/beta receptor 1 isoform X1 [K05130]
IFNAR2 (132424582): interferon alpha/beta receptor 2 [K05131]
TLR3 (132417615): toll-like receptor 3 [K05401]
TBK1 (132433852): (RefSeq) serine/threonine-protein kinase TBK1 [K05410; EC 2.7.11.10]
IRF3 (132417142): interferon regulatory factor 3 [K05411]
132426677: interferon alpha [K05414]
132426679: interferon alpha [K05414]
132427375: interferon alpha [K05414]
132427380: interferon alpha [K05414]
132427381: interferon alpha [K05414]
132427382: interferon alpha [K05414]
132427383: interferon alpha [K05414]
132427395: interferon alpha [K05414]
132427396: interferon alpha [K05414]
132427397: interferon alpha [K05414]
132427402: interferon alpha [K05414]
132427403: interferon alpha [K05414]
IFNB1 (132426674): interferon beta [K05415]
TICAM1 (132422668): toll-like receptor adapter molecule 1 [K05842]
CLDN10 (132413958): claudin [K06087]
CLDN7 (132415212): claudin [K06087]
132417586: claudin [K06087]
CLDN23 (132417605): claudin [K06087]
CLDN2 (132417952): claudin [K06087]
CLDN19 (132420142): claudin [K06087]
CLDN14 (132423958): claudin [K06087]
CLDN8 (132423989): claudin [K06087]
CLDN17 (132423990): claudin [K06087]
CLDN16 (132424145): claudin [K06087]
CLDN11 (132424209): claudin [K06087]
CLDN18 (132424258): claudin [K06087]
CLDN1 (132424828): claudin [K06087]
CLDN25 (132428960): claudin [K06087]
CLDN12 (132431055): claudin [K06087]
CLDN5 (132436560): claudin [K06087]
CLDN20 (132437222): claudin [K06087]
CLDN4 (132438231): claudin [K06087]
CLDN3 (132438233): claudin [K06087]
CLDN9 (132438737): claudin [K06087]
CLDN6 (132438738): claudin [K06087]
CLDN15 (132438868): claudin [K06087]
OCLN (132423517): occludin [K06088]
CD81 (132430171): CD81 antigen [K06508]
RB1 (132413943): retinoblastoma-associated protein [K06618]
E2F3 (132431801): transcription factor E2F3 [K06620]
CDKN1A (132432044): cyclin-dependent kinase inhibitor 1A [K06625]
YWHAE (132415291): 14-3-3 protein epsilon [K06630]
PSME3 (132414682): proteasome activator subunit 3 (PA28 gamma) [K06698]
IKBKB (132417621): (RefSeq) inhibitor of nuclear factor kappa-B kinase subunit beta isoform X1 [K07209; EC 2.7.11.10]
IKBKG (132418542): inhibitor of nuclear factor kappa-B kinase subunit gamma [K07210]
IKBKE (132413677): (RefSeq) inhibitor of nuclear factor kappa-B kinase subunit epsilon [K07211; EC 2.7.11.10]
PPARA (132434154): peroxisome proliferator-activated receptor alpha [K07294]
KRAS (132433553): GTPase KRas [K07827]
NRAS (132435506): GTPase NRas [K07828]
RXRA (132426962): retinoid X receptor alpha [K08524]
NR1H3 (132429916): liver X receptor alpha [K08536]
132424235: cytochrome c-like [K08738]
ARAF (132418538): (RefSeq) serine/threonine-protein kinase A-Raf isoform X1 [K08845; EC 2.7.11.1]
E2F2 (132428293): transcription factor E2F2 [K09389]
IRF7 (132430200): interferon regulatory factor 7 [K09447]
JAK1 (132432582): (RefSeq) tyrosine-protein kinase JAK1 [K11217; EC 2.7.10.2]
TYK2 (132422755): (RefSeq) non-receptor tyrosine-protein kinase TYK2 isoform X1 [K11219; EC 2.7.10.2]
STAT1 (132428481): signal transducer and activator of transcription 1 [K11220]
STAT2 (132433783): signal transducer and activator of transcription 2 [K11221]
LDLR (132422779): low-density lipoprotein receptor [K12473]
RIGI (132426701): (RefSeq) LOW QUALITY PROTEIN: antiviral innate immune response receptor RIG-I [K12646; EC 5.6.2.6]
MAVS (132437766): mitochondrial antiviral-signaling protein [K12648]
132425393: C-X-C motif chemokine 10 [K12671]
SCARB1 (132435816): scavenger receptor class B, member 1 [K13885]
BAK1 (132432086): Bcl-2 homologous antagonist/killer [K14021]
132436397: LOW QUALITY PROTEIN: 2'-5'-oligoadenylate synthase 3-like [K14216; EC 2.7.7.84]
132423939: interferon-induced GTP-binding protein Mx [K14754]
RSAD2 (132435533): radical S-adenosyl methionine domain-containing protein 2 [K15045]
EIF2AK2 (132434987): (RefSeq) interferon-induced, double-stranded RNA-activated protein kinase isoform X1 [K16195; EC 2.7.11.1]
YWHAZ (132413185): 14-3-3 protein beta/theta/zeta [K16197]
YWHAQ (132435130): 14-3-3 protein beta/theta/zeta [K16197]
YWHAB (132437523): 14-3-3 protein beta/theta/zeta [K16197]
YWHAH (132436026): 14-3-3 protein gamma/eta [K16198]
YWHAG (132438253): 14-3-3 protein gamma/eta [K16198]
E2F1 (132438531): transcription factor E2F1 [K17454]
